Organism: Salinibacterium amurskyense. Proteins placed by automatic annotation (unreviewed entries).

Sub-pathway: acetyl-CoA from acetate
Step 1 of 2: acetate kinase (EC 2.7.2.1). Genes: ackA (CLV85_2028, A0A2M9D335)
  acetate + ATP = acetyl phosphate + ADP [RHEA:11352]
Step 2 of 2: phosphate acetyltransferase (EC 2.3.1.8). Genes: CLV85_2027 (A0A2M9D2P9)
  acetyl-CoA + phosphate = acetyl phosphate + CoA [RHEA:19521]

Pathway: acetyl-CoA biosynthesis (metabolic intermediate biosynthesis) in Salinibacterium amurskyense.
